L-proline biosynthesis in Marinobacter nanhaiticus D15-8W

Class: Amino-acid biosynthesis. Proteins placed by automatic annotation (unreviewed entries).

Sub-pathway: L-glutamate 5-semialdehyde from L-glutamate
Step 1 of 2: glutamate 5-kinase (EC 2.7.2.11). Genes: proB (J057_14575, N6VR07)
  L-glutamate + ATP = L-glutamyl 5-phosphate + ADP [RHEA:14877]
Step 2 of 2: glutamate-5-semialdehyde dehydrogenase (EC 1.2.1.41). Genes: proA (J057_03920, N6X058)
  L-glutamate 5-semialdehyde + phosphate + NADP(+) = L-glutamyl 5-phosphate + NADPH + H(+) [RHEA:19541]

Sub-pathway: L-proline from L-glutamate 5-semialdehyde
Step 1 of 1: pyrroline-5-carboxylate reductase (EC 1.5.1.2). Genes: proC (J057_04831, N6WUF5)
  L-proline + NAD(+) = (S)-1-pyrroline-5-carboxylate + NADH + 2 H(+) [RHEA:14105]
  L-proline + NADP(+) = (S)-1-pyrroline-5-carboxylate + NADPH + 2 H(+) [RHEA:14109]
